IMP biosynthesis via de novo pathway in Fregetta grallaria

Class: Purine metabolism. Proteins placed by automatic annotation (unreviewed entries).

Sub-pathway: 5-amino-1-(5-phospho-D-ribosyl)imidazole from N(2)-formyl-N(1)-(5-phospho-D-ribosyl)glycinamide
Step 2 of 2: phosphoribosylformylglycinamidine cyclo-ligase (EC 6.3.3.1); phosphoribosylamine--glycine ligase (EC 6.3.4.13); phosphoribosylglycinamide formyltransferase 1 (EC 2.1.2.2). Genes: Gart (FREGRA_R06805, A0A7L3Z5U0)
  2-formamido-N(1)-(5-O-phospho-beta-D-ribosyl)acetamidine + ATP = 5-amino-1-(5-phospho-beta-D-ribosyl)imidazole + ADP + phosphate + H(+) [RHEA:23032]
  5-phospho-beta-D-ribosylamine + glycine + ATP = N(1)-(5-phospho-beta-D-ribosyl)glycinamide + ADP + phosphate + H(+) [RHEA:17453]
  N(1)-(5-phospho-beta-D-ribosyl)glycinamide + (6R)-10-formyltetrahydrofolate = N(2)-formyl-N(1)-(5-phospho-beta-D-ribosyl)glycinamide + (6S)-5,6,7,8-tetrahydrofolate + H(+) [RHEA:15053]

Sub-pathway: 5-amino-1-(5-phospho-D-ribosyl)imidazole-4-carboxamide from 5-amino-1-(5-phospho-D-ribosyl)imidazole-4-carboxylate
Step 2 of 2: adenylosuccinate lyase (EC 4.3.2.2). Genes: Adsl (FREGRA_R13686, A0A7L3YPJ3)
  N(6)-(1,2-dicarboxyethyl)-AMP = fumarate + AMP [RHEA:16853]
  (2S)-2-[5-amino-1-(5-phospho-beta-D-ribosyl)imidazole-4-carboxamido]succinate = 5-amino-1-(5-phospho-beta-D-ribosyl)imidazole-4-carboxamide + fumarate [RHEA:23920]

Sub-pathway: IMP from 5-formamido-1-(5-phospho-D-ribosyl)imidazole-4-carboxamide
Step 1 of 1: IMP cyclohydrolase (EC 3.5.4.10); phosphoribosylaminoimidazolecarboxamide formyltransferase (EC 2.1.2.3). Genes: Atic (FREGRA_R10677, A0A7L3YGC0)
  IMP + H2O = 5-formamido-1-(5-phospho-D-ribosyl)imidazole-4-carboxamide [RHEA:18445]
  (6R)-10-formyltetrahydrofolate + 5-amino-1-(5-phospho-beta-D-ribosyl)imidazole-4-carboxamide = 5-formamido-1-(5-phospho-D-ribosyl)imidazole-4-carboxamide + (6S)-5,6,7,8-tetrahydrofolate [RHEA:22192]
  10-formyldihydrofolate + 5-amino-1-(5-phospho-beta-D-ribosyl)imidazole-4-carboxamide = 5-formamido-1-(5-phospho-D-ribosyl)imidazole-4-carboxamide + 7,8-dihydrofolate [RHEA:59144]

Not placed at a step:
Other members. Genes: Airc (FREGRA_R10827, A0A7L3Z0E5)
